Organism: SAR202 cluster bacterium JH1073, genome GCA_029593915.1 (Chloroflexota); 2 of 3 orthologous groups of one pathway present.

- LipA, Lipoate synthase (COG0320; EC 2.8.1.8): GKO48_12545 (WFG40399.1, 310 aa)
  [[Fe-S] cluster scaffold protein carrying a second [4Fe-4S](2+) cluster] + N(6)-octanoyl-L-lysyl-[protein] + 2 oxidized [2Fe-2S]-[ferredoxin] + 2 S-adenosyl-L-methionine + 4 H(+) = [[Fe-S] cluster scaffold protein] + N(6)-[(R)-dihydrolipoyl]-L-lysyl-[protein] + 4 Fe(3+) + 2 hydrogen sulfide + 2 5'-deoxyadenosine + 2 L-methionine + 2 reduced [2Fe-2S]-[ferredoxin]
- LipB, Lipoate-protein ligase B (COG0321; EC 2.3.1.181): GKO48_05720 (WFG39136.1, 245 aa)
  octanoyl-[ACP] + L-lysyl-[protein] = N(6)-octanoyl-L-lysyl-[protein] + holo-[ACP] + H(+)
Not found in this genome: LplA (COG0095)

Pathway or system: Lipoate biosynthesis.
